Nicotinate and nicotinamide metabolism in Eubacterium maltosivorans
Subsystem of 2041044.6 (emmamglass/ProbioticsAndWomensHealth), a genome-scale metabolic model of Eubacterium maltosivorans. It holds 14 reactions and 19 genes.
The model file names no subsystems; reactions are grouped by the subsystem or pathway that their identifiers have in BiGG, VMH, KEGG or MetaCyc, so a group may be only a fragment of its pathway.
Identifiers like emt:CPZ25_017695 are KEGG genes, often of other species, which seem to stand in for this genome's matching genes.

- H2O + NAD => AMP + 2 H+ + Nicotinamide ribonucleotide in the cytosol. NAD diphosphatase (EC 3.6.1.22, 3.6.1.9), encoded by emt:CPZ25_017695 or vas:GT360_02625.
- Nicotinamide ribonucleotide + H2O <=> N-Ribosylnicotinamide + Phosphate in the cytosol. Nicotinamide ribonucleotide phosphohydrolase (EC 3.1.3.5), encoded by gpa:GPA_27650 or emt:CPZ25_019350 or emt:CPZ25_017185 or tpy:CQ11_07480 or emt:CPZ25_014430.
- H2O + N-Ribosylnicotinamide => Nicotinamide + beta-D-Ribofuranose + H+ in the cytosol. N-ribosylnicotinamide ribohydrolase (EC 3.2.2.-, 3.2.2.1), encoded by emt:CPZ25_003450.
- H2O + Nicotinamide <=> NH3 + Niacin in the cytosol. Nicotinamidase (EC 3.5.1.19, 3.5.1.4), encoded by tep:TepRe1_1603.
- PPi + Nicotinate ribonucleotide <=> Niacin + PRPP in the cytosol. Nicotinate Phosphoribosyltransferase (EC 2.4.2.11), encoded by aaxa:NCTC10138_01451 or emt:CPZ25_010930.
- ATP + Nicotinamide ribonucleotide <=> NAD + PPi in the cytosol. Atp:Nicotinamide-Nucleotide Adenylyltransferase, Nucleus (EC 2.7.7.1, 2.7.7.18), encoded by emt:CPZ25_001635 or mul:MUL_3692 or clt:CM240_1495.
- H2O + Nicotinamide ribonucleotide <=> NH3 + Nicotinate ribonucleotide in the cytosol. Nicotinamide-D-ribonucleotide amidohydrolase (EC 3.5.1.42), encoded by emt:CPZ25_002915.
- Nicotinate ribonucleotide + H2O => Nicotinate D-ribonucleoside + Phosphate in the cytosol. Nicotinate D-ribonucleotide phosphohydrolase (EC 3.1.3.5), encoded by gpa:GPA_27650 or emt:CPZ25_019350 or emt:CPZ25_017185 or tpy:CQ11_07480 or emt:CPZ25_014430.
- ATP + Nicotinate ribonucleotide => PPi + Deamido-NAD in the cytosol. Atp:Nicotinamide-Nucleotide Adenylyltransferase, Nucleus (EC 2.7.7.1, 2.7.7.18), encoded by emt:CPZ25_001635 or mul:MUL_3692 or clt:CM240_1495.
- L-Glutamine + Deamido-NAD + H2O + ATP => L-Glutamate + NAD + PPi + AMP + 2 H+ in the cytosol. Nad(+) Synthase (Glutamine-Hydrolysing) (EC 6.3.5.1), encoded by emt:CPZ25_010800.
- H2O + Deamido-NAD <=> AMP + 2 H+ + Nicotinate ribonucleotide in the cytosol. Deamino-NAD+ nucleotidohydrolase (EC 3.6.1.22, 3.6.1.9), encoded by emt:CPZ25_017695 or vas:GT360_02625.
- ATP + NAD <=> NADP + ADP + H+ in the cytosol. Rxnbwi-19.X (EC 2.7.1.23), encoded by emt:CPZ25_020010.
- O2 + L-Aspartate => H2O2 + Iminoaspartate in the cytosol. L-Aspartate Oxidase (EC 1.4.3.16), encoded by emt:CPZ25_007885.
- Iminoaspartate + Glycerone-phosphate => 2 H2O + Phosphate + H+ + Quinolinate in the cytosol. Quinolinate Synthase (EC 2.5.1.72), encoded by emt:CPZ25_007890.

Genes: emt:CPZ25_010800, gpa:GPA_27650, emt:CPZ25_019350, emt:CPZ25_017185, tpy:CQ11_07480, emt:CPZ25_014430, aaxa:NCTC10138_01451, emt:CPZ25_010930, emt:CPZ25_003450, emt:CPZ25_001635, mul:MUL_3692, clt:CM240_1495, emt:CPZ25_017695, vas:GT360_02625, tep:TepRe1_1603, emt:CPZ25_007890, emt:CPZ25_020010, emt:CPZ25_002915, emt:CPZ25_007885